Dioxin degradation - Frankia alni
KEGG pathway fal00621
Organism: Frankia alni (Prokaryotes > Bacteria > Actinomycetota > Frankia)
Projected from a reference pathway through KEGG orthologs, so not all of it need apply to this organism.
Class: Metabolism > Xenobiotics biodegradation and metabolism

[Reactions]
  4-Hydroxy-2-oxopentanoate => Pyruvate + Acetaldehyde. Acetaldehyde + Pyruvate <=> 4-Hydroxy-2-oxopentanoate (R00750, EC 4.1.3.39). Catalysed by 4-hydroxy 2-oxovalerate aldolase: FRAAL4663.
  2-Hydroxymuconate <=> gamma-Oxalocrotonate (R03966, EC 5.3.2.6). Catalysed by 4-oxalocrotonate tautomerase: FRAAL1331.
